Organism: Miscanthus sinensis
Source: MapMan bin assignment (PLAZA 5.0)

Genes assigned to this bin (2):
- Misin12G223600
- Misin11G176100

MapMan bin: Lipid metabolism > lipid trafficking > endoplasmic reticulum-plastid lipid transfer > phospholipid transverse translocation > phospholipid scramblase
Identifier: 5.8.2.1.2
Parent bin: Lipid metabolism > lipid trafficking > endoplasmic reticulum-plastid lipid transfer > phospholipid transverse translocation
